Organism: Hymenobacter lutimineralis. Proteins placed by automatic annotation (unreviewed entries).

Sub-pathway: D-fructose 6-phosphate from N-acetylneuraminate
Step 5 of 5: glucosamine-6-phosphate deaminase (EC 3.5.99.6). Genes: nagB (FY528_02190, A0A5D6VGA7)
  alpha-D-glucosamine 6-phosphate + H2O = beta-D-fructose 6-phosphate + NH4(+) [RHEA:12172]

Pathway: N-acetylneuraminate degradation (amino-sugar metabolism) in Hymenobacter lutimineralis.
